D-ribose degradation in Dorea formicigenerans

Class: Carbohydrate metabolism. Proteins placed by automatic annotation (unreviewed entries).

Sub-pathway: D-ribose 5-phosphate from beta-D-ribopyranose
Step 2 of 2: ribokinase (EC 2.7.1.15). Genes: rbsK (DXB12_07560, A0A3E5GT58)
  D-ribose + ATP = D-ribose 5-phosphate + ADP + H(+) [RHEA:13697]
